L-proline degradation into L-glutamate in Caballeronia hypogeia

Class: Amino-acid degradation. Proteins placed by automatic annotation (unreviewed entries).

Sub-pathway: L-glutamate from L-proline
Step 2 of 2: L-glutamate gamma-semialdehyde dehydrogenase (EC 1.2.1.88). Genes: AWB79_06547 (A0A158D6G2)
  L-glutamate 5-semialdehyde + NAD(+) + H2O = L-glutamate + NADH + 2 H(+) [RHEA:30235]
Step 2 of 2: L-glutamate gamma-semialdehyde dehydrogenase (EC 1.2.1.88); proline dehydrogenase (EC 1.5.5.2). Genes: AWB79_00619 (A0A157ZB55), AWB79_06543 (A0A158D8W8)
  L-glutamate 5-semialdehyde + NAD(+) + H2O = L-glutamate + NADH + 2 H(+) [RHEA:30235]
  L-proline + a quinone = (S)-1-pyrroline-5-carboxylate + a quinol + H(+) [RHEA:23784]
